One subsystem of EMBL GEMs Shewanella sediminis HAW EB3, a genome-scale metabolic model of Shewanella sediminis HAW EB3: 3 reactions and 4 genes.
The model file names no subsystems; reactions are grouped by the subsystem or pathway that their identifiers have in BiGG, VMH, KEGG or MetaCyc, so a group may be only a fragment of its pathway.

reaction | equation | compartment | EC | gene rule | PMID
HPA permease | H+ [periplasm] + 3 Hydroxyphenylacetic acid [periplasm] -> H+ [cytosol] + 3 Hydroxyphenylacetic acid [cytosol] | several | - | WP_012144777.1 | -
HPA monooxygenase | H+ + NADH + O2 + 3 Hydroxyphenylacetic acid -> H2O + NAD+ + 3-4-Dihydroxyphenylacetate | cytosol | 1.14.14.9 | - | -
Phenylacetic acid transport via outer membrane porin | Phenylacetic acid [extracellular space] <-> Phenylacetic acid [periplasm] | several | - | WP_012141915.1 or WP_012142622.1 or WP_012143274.1 | -

Genes: WP_012144777.1, WP_012141915.1, WP_012142622.1, WP_012143274.1

Subsystem: Aromatic Acid Breakdown